Organism: Streptomyces nodosus. Proteins placed by automatic annotation (unreviewed entries).

Other members. Genes: SNOD_28675 (A0A0B5DTU2)

Pathway: phytoene biosynthesis (carotenoid biosynthesis) in Streptomyces nodosus.
